A KEGG organism pathway
Organism: Phosphitispora sp. TUW77 (Prokaryotes > Bacteria > Clostridia > Phosphitispora)
Projected from a reference pathway through KEGG orthologs, so not all of it need apply to this organism.
Only part of this genome's gene assignments is listed here.

## Genes
mraY (ABFY19_10275): phospho-N-acetylmuramoyl-pentapeptide-transferase [K01000; EC 2.7.8.13]
alr (ABFY19_01845): alanine racemase [K01775; EC 5.1.1.1]
alr (ABFY19_10925): alanine racemase [K01775; EC 5.1.1.1]
murF (ABFY19_09610): UDP-N-acetylmuramoyl-tripeptide--D-alanyl-D-alanine ligase [K01929; EC 6.3.2.10]
murF (ABFY19_10280): UDP-N-acetylmuramoyl-tripeptide--D-alanyl-D-alanine ligase [K01929; EC 6.3.2.10]
murG (ABFY19_10260): UDP-N-acetylglucosamine--N-acetylmuramyl-(pentapeptide) pyrophosphoryl-undecaprenol N-acetylglucosamine transferase [K02563; EC 2.4.1.227]
ABFY19_03565: response regulator transcription factor [K18349]

The pathway described above: Vancomycin resistance - Phosphitispora sp. TUW77
KEGG pathway phos01502
Class: Human Diseases > Drug resistance: antimicrobial
